RNA processing > messenger ribonucleoparticle (mRNP) export > TREX/THO mRNP trafficking complex > THO subcomplex
Aegilops tauschii, MapMan bin assignment (PLAZA 5.0)

Identifier: 16.10.1.1
Parent bin: RNA processing > messenger ribonucleoparticle (mRNP) export > TREX/THO mRNP trafficking complex
Child terms with annotated genes: RNA processing > messenger ribonucleoparticle (mRNP) export > TREX/THO mRNP trafficking complex > THO subcomplex > component THOC1/HPR1 (1); RNA processing > messenger ribonucleoparticle (mRNP) export > TREX/THO mRNP trafficking complex > THO subcomplex > component THOC2/Tho2 (2); RNA processing > messenger ribonucleoparticle (mRNP) export > TREX/THO mRNP trafficking complex > THO subcomplex > component THOC3/Tex1 (1); RNA processing > messenger ribonucleoparticle (mRNP) export > TREX/THO mRNP trafficking complex > THO subcomplex > component THOC5 (1); RNA processing > messenger ribonucleoparticle (mRNP) export > TREX/THO mRNP trafficking complex > THO subcomplex > component THOC6 (1); RNA processing > messenger ribonucleoparticle (mRNP) export > TREX/THO mRNP trafficking complex > THO subcomplex > component THOC7 (1)

RNA processing > messenger ribonucleoparticle (mRNP) export > TREX/THO mRNP trafficking complex > THO subcomplex > component THOC1/HPR1 (1):
AET4Gv20870700

RNA processing > messenger ribonucleoparticle (mRNP) export > TREX/THO mRNP trafficking complex > THO subcomplex > component THOC2/Tho2 (2):
- AET3Gv20940000
- AET3Gv21158100

RNA processing > messenger ribonucleoparticle (mRNP) export > TREX/THO mRNP trafficking complex > THO subcomplex > component THOC3/Tex1 (1):
- AET5Gv20443900

RNA processing > messenger ribonucleoparticle (mRNP) export > TREX/THO mRNP trafficking complex > THO subcomplex > component THOC5 (1):
AET6Gv20816900

RNA processing > messenger ribonucleoparticle (mRNP) export > TREX/THO mRNP trafficking complex > THO subcomplex > component THOC6 (1):
- AET5Gv20473600

RNA processing > messenger ribonucleoparticle (mRNP) export > TREX/THO mRNP trafficking complex > THO subcomplex > component THOC7 (1):
- AET6Gv20209600
